Galactose metabolism in Cohnella lupini

Class: Carbohydrate metabolism. Proteins placed by automatic annotation (unreviewed entries).

Member: galactokinase (EC 2.7.1.6). Genes: galK (DFP95_11242, A0A3D9I4Z5)
  alpha-D-galactose + ATP = alpha-D-galactose 1-phosphate + ADP + H(+) [RHEA:13553]
Member: UDP-glucose--hexose-1-phosphate uridylyltransferase (EC 2.7.7.12). Genes: galT (DFP95_11240, A0A3D9I5E8)
  alpha-D-galactose 1-phosphate + UDP-alpha-D-glucose = alpha-D-glucose 1-phosphate + UDP-alpha-D-galactose [RHEA:13989]
Member: UDP-glucose 4-epimerase (EC 5.1.3.2). Genes: DFP95_11241 (A0A3D9I535)
  UDP-alpha-D-glucose = UDP-alpha-D-galactose [RHEA:22168]
